TOP2B: predicted functional interactions
Reactome functional interaction network. Organism: Homo sapiens.

TOP2B has a predicted functional interaction (classifier score) with ECT2 (0.88), HDAC2 (0.90), HMGB1 (0.89), HSP90AA1 (0.88), LMNA (0.88), MSH2 (0.90), NPM1 (0.88), POTEF (0.93), PRKCD (0.89), RPA1 (0.89), SSRP1 (0.91), TOP1 (0.96), TOP2A (0.96), TOP3A (0.88), TOPBP1 (0.94), UNK (0.91).